Fatty acids biosynthesis in Spiroplasma chrysopicola DF-1

Genome GCF_000400935.1 (Mycoplasmota); 1 of 15 orthologous groups present.

- AcpP, Acyl carrier protein (COG0236): SCHRY_RS04475 (WP_016339268.1, 74 aa)
Not found in this genome: AccA (COG0825), AccB (COG0511), AccC (COG0439), AccD (COG0777), FabD (COG0331), FabH (COG0332), FabG (COG1028), FabA (COG0764), FabI (COG0623), FabB (COG0304), PaaJ (COG0183), FadB (COG1250), CaiD (COG1024), CaiA (COG1960)
